AMP biosynthesis via salvage pathway in Heliomicrobium undosum

Class: Purine metabolism. Proteins placed by automatic annotation (unreviewed entries).

Sub-pathway: AMP from ADP
Step 1 of 1: adenylate kinase (EC 2.7.4.3). Genes: adk (GTO91_11190, A0A845L610)
  AMP + ATP = 2 ADP [RHEA:12973]
